Organism: Olea europaea
Source: MapMan bin assignment (PLAZA 5.0)

Component MPC2 (3):
Oeu028370.1, Oeu007165.1, Oeu051870.1

MapMan bin: Lipid metabolism > fatty acid biosynthesis > citrate shuttle > MPC pyruvate carrier complex
Identifier: 5.1.1.5
Parent bin: Lipid metabolism > fatty acid biosynthesis > citrate shuttle
Child terms with annotated genes: Lipid metabolism > fatty acid biosynthesis > citrate shuttle > MPC pyruvate carrier complex > component MPC2 (3)
